Nitrogen metabolism in Aquincola tertiaricarbonis MIMtkpLc11
Subsystem of EMBL GEMs Aquincola tertiaricarbonis MIMtkpLc11, a genome-scale metabolic model of Aquincola tertiaricarbonis MIMtkpLc11. It holds 5 reactions and 7 genes.
The model file names no subsystems; reactions are grouped by the subsystem or pathway that their identifiers have in BiGG, VMH, KEGG or MetaCyc, so a group may be only a fragment of its pathway.

- Allantoin + H2O → Allantoate + H+ in the cytosol. Allantoinase (EC 3.5.2.5), encoded by WP_046112726.1 or WP_046115461.1 or WP_046115962.1.
- Cyanate + 3 H+ + Bicarbonate → 2 CO2 + Ammonium in the cytosol. Cyanate aminohydrolase (EC 4.2.1.104), encoded by WP_046112852.1.
- CO2 + 5,10-Methylenetetrahydrofolate + NADH + Ammonium → Glycine + NAD+ + 5,6,7,8-Tetrahydrofolate in the cytosol. GLYCL 2 (EC 2.1.2.10), encoded by WP_046114768.1.
- 2 H+ + Nitrate + 2 Reduced ferredoxin → H2O + Nitrite + 2 Oxidized ferredoxin in the cytosol. Ferredoxin-nitrate reductase (EC 1.7.7.2), encoded by WP_046115316.1.
- 2 H+ + H2O + (-)-Ureidoglycolate → CO2 + Glyoxylate + 2 Ammonium in the cytosol. Ureidoglycolate hydrolase (EC 3.5.3.19), encoded by WP_046112083.1.